Organism: Proteiniphilum saccharofermentans. Proteins placed by automatic annotation (unreviewed entries).

Sub-pathway: L-histidine from 5-phospho-alpha-D-ribose 1-diphosphate
Step 1 of 9: ATP phosphoribosyltransferase (EC 2.4.2.17). Genes: hisG (PSM36_2099, A0A1R3SXB3)
  1-(5-phospho-beta-D-ribosyl)-ATP + diphosphate = 5-phospho-alpha-D-ribose 1-diphosphate + ATP [RHEA:18473]
Step 3 of 9: phosphoribosyl-AMP cyclohydrolase (EC 3.5.4.19); phosphoribosyl-ATP diphosphatase (EC 3.6.1.31). Genes: hisI (PSM36_2106, A0A1R3SXC0)
  1-(5-phospho-beta-D-ribosyl)-5'-AMP + H2O = 1-(5-phospho-beta-D-ribosyl)-5-[(5-phospho-beta-D-ribosylamino)methylideneamino]imidazole-4-carboxamide [RHEA:20049]
  1-(5-phospho-beta-D-ribosyl)-ATP + H2O = 1-(5-phospho-beta-D-ribosyl)-5'-AMP + diphosphate + H(+) [RHEA:22828]
Step 4 of 9: 1-(5-phosphoribosyl)-5-[(5-phosphoribosylamino)methylideneamino]imidazole-4-carboxamide isomerase (EC 5.3.1.16). Genes: hisA (PSM36_2104, A0A1R3SZI9)
  1-(5-phospho-beta-D-ribosyl)-5-[(5-phospho-beta-D-ribosylamino)methylideneamino]imidazole-4-carboxamide = 5-[(5-phospho-1-deoxy-D-ribulos-1-ylimino)methylamino]-1-(5-phospho-beta-D-ribosyl)imidazole-4-carboxamide [RHEA:15469]
Step 5 of 9: imidazole glycerol-phosphate synthase (EC 4.3.2.10). Genes: hisF (PSM36_2105, A0A1R3T441)
  5-[(5-phospho-1-deoxy-D-ribulos-1-ylimino)methylamino]-1-(5-phospho-beta-D-ribosyl)imidazole-4-carboxamide + L-glutamine = D-erythro-1-(imidazol-4-yl)glycerol 3-phosphate + 5-amino-1-(5-phospho-beta-D-ribosyl)imidazole-4-carboxamide + L-glutamate + H(+) [RHEA:24793]
Step 5 of 9: imidazole glycerol-phosphate synthase (EC 4.3.2.10); glutaminase (EC 3.5.1.2). Genes: hisH (PSM36_2103, A0A1R3T186)
  5-[(5-phospho-1-deoxy-D-ribulos-1-ylimino)methylamino]-1-(5-phospho-beta-D-ribosyl)imidazole-4-carboxamide + L-glutamine = D-erythro-1-(imidazol-4-yl)glycerol 3-phosphate + 5-amino-1-(5-phospho-beta-D-ribosyl)imidazole-4-carboxamide + L-glutamate + H(+) [RHEA:24793]
  L-glutamine + H2O = L-glutamate + NH4(+) [RHEA:15889]
Step 6 of 9: imidazoleglycerol-phosphate dehydratase (EC 4.2.1.19); histidinol-phosphatase (EC 3.1.3.15). Genes: hisB (PSM36_2102, A0A1R3T4C8)
  D-erythro-1-(imidazol-4-yl)glycerol 3-phosphate = 3-(imidazol-4-yl)-2-oxopropyl phosphate + H2O [RHEA:11040]
  L-histidinol phosphate + H2O = L-histidinol + phosphate [RHEA:14465]
Step 7 of 9: histidinol-phosphate transaminase (EC 2.6.1.9). Genes: hisC (PSM36_2101, A0A1R3T6I2)
  L-histidinol phosphate + 2-oxoglutarate = 3-(imidazol-4-yl)-2-oxopropyl phosphate + L-glutamate [RHEA:23744]
Step 9 of 9: histidinol dehydrogenase (EC 1.1.1.23). Genes: hisD (PSM36_2100, A0A1R3T8J3)
  L-histidinol + 2 NAD(+) + H2O = L-histidine + 2 NADH + 3 H(+) [RHEA:20641]

Pathway: L-histidine biosynthesis (amino-acid biosynthesis) in Proteiniphilum saccharofermentans.
